Glycine biosynthesis in Phytohabitans houttuyneae

Class: Amino-acid biosynthesis. Proteins placed by automatic annotation (unreviewed entries).

Sub-pathway: glycine from L-serine
Step 1 of 1: glycine hydroxymethyltransferase (EC 2.1.2.1). Genes: glyA_2 (Phou_024130, A0A6V8JZI6), glyA_1 (Phou_016890, A0A6V8K5S8), glyA (Phou_093380, A0A6V8KRA7)
  (6R)-5,10-methylene-5,6,7,8-tetrahydrofolate + glycine + H2O = (6S)-5,6,7,8-tetrahydrofolate + L-serine [RHEA:15481]
